# Cationic antimicrobial peptide (CAMP) resistance - Thermodesulfobium acidiphilum
KEGG pathway taci01503
Organism: Thermodesulfobium acidiphilum (Prokaryotes > Bacteria > Thermodesulfobiota > Thermodesulfobium)
Projected from a reference pathway through KEGG orthologs, so not all of it need apply to this organism.
Only part of this genome's gene assignments is listed here.
Class: Human Diseases > Drug resistance: antimicrobial

## Interactions and regulation (reference wiring, genes placed by orthology)
* Key: -> activation, -| inhibition, => induced expression, =| repressed expression, --- binding, -+- dissociation, ..> indirect effect, -/- lost interaction, ... state change.
* TDSAC_0061 [lpxA] -> KDO2-lipid A

## Genes
* TDSAC_0061: acyl-[acyl-carrier-protein]--UDP-N-acetylglucosa mine O-acyltransferase [K00677; EC 2.3.1.129]
* TDSAC_1142: N-acetylmuramoyl-L-alanine amidase [K01448; EC 3.5.1.28]
* TDSAC_0817: RND family efflux transporter, MFP subunit [K03585]
* TDSAC_0785: PDZ domain (Also known as DHR or GLGF) [K04771; EC 3.4.21.107]
